Organism: Ceratophyllum demersum
Source: MapMan bin assignment (PLAZA 5.0)

Genes assigned to this bin (1):
- CDE08G1223

MapMan bin: Vesicle trafficking > post-Golgi trafficking > vesicle tethering > GARP/EARP complexes > EARP-specific component Syndetin-like
Identifier: 22.3.4.8.5
Parent bin: Vesicle trafficking > post-Golgi trafficking > vesicle tethering > GARP/EARP complexes
